UMP biosynthesis via salvage pathway in Hymenobacter chitinivorans DSM 11115

Class: Pyrimidine metabolism. Proteins placed by automatic annotation (unreviewed entries).

Other members. Genes: CLV45_3168 (A0A2M9BA49)
